Prostaglandin biosynthesis in Rostratula benghalensis

Class: Lipid metabolism. Proteins placed by automatic annotation (unreviewed entries).

Member: prostaglandin-E synthase (EC 5.3.99.3). Genes: Ptges2 (ROSBEN_R00085, A0A7L0D5J6)
  prostaglandin H2 = prostaglandin E2 [RHEA:12893]
  prostaglandin H2 = (12S)-hydroxy-(5Z,8E,10E)-heptadecatrienoate + malonaldehyde [RHEA:48644]
Member. Genes: Ptgs1 (ROSBEN_R04935, A0A7L0DFP1)
  (9Z,12Z)-octadecadienoate + AH2 + O2 = (13S)-hydroxy-(9Z,11E)-octadecadienoate + A + H2O [RHEA:75451]
  (9Z,12Z)-octadecadienoate + AH2 + O2 = (13R)-hydroxy-(9Z,11E)-octadecadienoate + A + H2O [RHEA:75455]
  (9Z,12Z)-octadecadienoate + AH2 + O2 = (9S)-hydroxy-(10E,12Z)-octadecadienoate + A + H2O [RHEA:75459]
  (9Z,12Z)-octadecadienoate + AH2 + O2 = (9R)-hydroxy-(10E,12Z)-octadecadienoate + A + H2O [RHEA:75447]
Member. Genes: Ptgs2 (ROSBEN_R12823, A0A7L0D2M5)
  (9Z,12Z)-octadecadienoate + AH2 + O2 = (9S)-hydroxy-(10E,12Z)-octadecadienoate + A + H2O [RHEA:75459]
  (9Z,12Z)-octadecadienoate + AH2 + O2 = (9R)-hydroxy-(10E,12Z)-octadecadienoate + A + H2O [RHEA:75447]
  (9Z,12Z)-octadecadienoate + AH2 + O2 = (13S)-hydroxy-(9Z,11E)-octadecadienoate + A + H2O [RHEA:75451]
  (9Z,12Z)-octadecadienoate + AH2 + O2 = (13R)-hydroxy-(9Z,11E)-octadecadienoate + A + H2O [RHEA:75455]
